S-adenosyl-L-methionine cycle

Organism: Cannabis sativa subsp. indica
Source: Plant Reactome R-CSK-1119501; GO: L-methionine cycle (GO:0033353)

Inferred computationally, by protein orthology, from the curated rice pathway; names of forms and residue numbers follow that pathway's proteins.

Part of: Amino acid metabolism

Steps in order:

Reaction 1: 5-methyltetrahydropteroyltriglutamate--homocysteine S-methyltransferase
Reaction: LHCYS + 5-methyltetrahydropteroyltri-L-glutamate → L-Met + tetrahydropteroyltri-L-glutamate
Takes place in: cytosol
Catalysed by: Homologues of 5-methyltetrahydropteroyltriglutamate--homocysteine methyltransferase (LOC_OS12G42876.1), 5-methyltetrahydropteroyltriglutamate-homocysteine S-methyltransferase activity (EC 2.1.1.14)
Where:
  LHCYS = L-homocysteine
  5-methyltetrahydropteroyltri-L-glutamate = 5-methyltetrahydropteroyltri-L-glutamic acid
  L-Met = L-methionine zwitterion
  tetrahydropteroyltri-L-glutamate = tetrahydropteroyltri-L-glutamic acid
  Homologues of 5-methyltetrahydropteroyltriglutamate--homocysteine methyltransferase (LOC_OS12G42876.1) = any of PK03518.1, PK13704.1
Follows, from another pathway: cystathionine beta-lyase (in Methionine biosynthesis II)
Followed by: step 2

Reaction 2: Methionine adenosyltransferase
Reaction: L-Met + ATP + H2O → AdoMet + Pi + PPi
Takes place in: cytosol
Catalysed by: S-adenosylmethionine synthetases, methionine adenosyltransferase activity (EC 2.5.1.6)
Where:
  AdoMet = S-adenosyl-L-methionine zwitterion
  S-adenosylmethionine synthetases = any of Homologues of S-adenosylmethionine synthetase (LOC_OS05G04510.1), PK01346.1
  Homologues of S-adenosylmethionine synthetase (LOC_OS05G04510.1) = any of PK01178.1, PK20936.1
Leads on, in another pathway, to: 1-aminocyclopropane-1-carboxylate synthase (in Methionine salvage pathway)

Members (5): PK01178.1, PK01346.1, PK03518.1, PK13704.1, PK20936.1